Pathway: Biosynthesis of unsaturated fatty acids - Maylandia zebra (zebra mbuna)
KEGG pathway mze01040
Organism: Maylandia zebra (zebra mbuna) (Eukaryotes > Animals > Fishes > other Teleostei)
Genes are placed on KEGG's reference pathway by orthology. The organism may not use every step.
Class: Metabolism > Lipid metabolism

beta-Oxidation, peroxisome, VLCFA (module M00861, complete in this genome):
1. (6Z,9Z,12Z,15Z,18Z,21Z)-Tetracosahexaenoyl-CoA => (2E,6Z,9Z,12Z,15Z,18Z,21Z)-Tetracosaheptaenoyl-CoA. (6Z,9Z,12Z,15Z,18Z,21Z)-Tetracosahexaenoyl-CoA + Oxygen <=> (2E,6Z,9Z,12Z,15Z,18Z,21Z)-Tetracosaheptaenoyl-CoA + Hydrogen peroxide (R07934, EC 1.3.3.6). Catalysed by acyl-CoA oxidase: acox1 (101471122), acox3 (101477744).
2. (2E,6Z,9Z,12Z,15Z,18Z,21Z)-Tetracosaheptaenoyl-CoA => (3R,6Z,9Z,12Z,15Z,18Z,21Z)-3-Hydroxytetracosahexaenoyl-CoA. (3R,6Z,9Z,12Z,15Z,18Z,21Z)-3-Hydroxytetracosahexaenoyl-CoA <=> (2E,6Z,9Z,12Z,15Z,18Z,21Z)-Tetracosaheptaenoyl-CoA + H2O (R07935, EC 4.2.1.119). Catalysed by (3R)-3-hydroxyacyl-CoA dehydrogenase / 3a,7a,12a-trihydroxy-5b-cholest-24-enoyl-CoA hydratase / enoyl-CoA hydratase 2: hsd17b4 (101482787).
3. (3R,6Z,9Z,12Z,15Z,18Z,21Z)-3-Hydroxytetracosahexaenoyl-CoA => (6Z,9Z,12Z,15Z,18Z,21Z)-3-Oxotetracosahexaenoyl-CoA. (3R,6Z,9Z,12Z,15Z,18Z,21Z)-3-Hydroxytetracosahexaenoyl-CoA + NAD+ <=> (6Z,9Z,12Z,15Z,18Z,21Z)-3-Oxotetracosahexaenoyl-CoA + NADH + H+ (R07936, EC 1.1.1.-). Catalysed by (3R)-3-hydroxyacyl-CoA dehydrogenase / 3a,7a,12a-trihydroxy-5b-cholest-24-enoyl-CoA hydratase / enoyl-CoA hydratase 2: hsd17b4.
4. (6Z,9Z,12Z,15Z,18Z,21Z)-3-Oxotetracosahexaenoyl-CoA => (4Z,7Z,10Z,13Z,16Z,19Z)-Docosahexaenoyl-CoA. (4Z,7Z,10Z,13Z,16Z,19Z)-Docosahexaenoyl-CoA + Acetyl-CoA <=> CoA + (6Z,9Z,12Z,15Z,18Z,21Z)-3-Oxotetracosahexaenoyl-CoA (R07937, EC 2.3.1.16, 2.3.1.176). Catalysed by acetyl-CoA acyltransferase 1: acaa1 (101465882); sterol carrier protein 2: scp2a (101481799).
5. New starting compound: (6Z,9Z,12Z,15Z,18Z)-Tetracosapentaenoyl-CoA => (2E,6Z,9Z,12Z,15Z,18Z)-Tetracosahexaenoyl-CoA. (6Z,9Z,12Z,15Z,18Z)-Tetracosapentaenoyl-CoA + Oxygen <=> (2E,6Z,9Z,12Z,15Z,18Z)-Tetracosahexaenoyl-CoA + Hydrogen peroxide (R07950, EC 1.3.3.6). Catalysed by acyl-CoA oxidase: acox1, acox3.
6. (2E,6Z,9Z,12Z,15Z,18Z)-Tetracosahexaenoyl-CoA => (3R,6Z,9Z,12Z,15Z,18Z)-3-Hydroxytetracosapentaenoyl-CoA. (3R,6Z,9Z,12Z,15Z,18Z)-3-Hydroxytetracosapentaenoyl-CoA <=> (2E,6Z,9Z,12Z,15Z,18Z)-Tetracosahexaenoyl-CoA + H2O (R07951, EC 4.2.1.119). Catalysed by (3R)-3-hydroxyacyl-CoA dehydrogenase / 3a,7a,12a-trihydroxy-5b-cholest-24-enoyl-CoA hydratase / enoyl-CoA hydratase 2: hsd17b4.
7. (3R,6Z,9Z,12Z,15Z,18Z)-3-Hydroxytetracosapentaenoyl-CoA => (6Z,9Z,12Z,15Z,18Z)-3-Oxotetracosapentaenoyl-CoA. (3R,6Z,9Z,12Z,15Z,18Z)-3-Hydroxytetracosapentaenoyl-CoA + NAD+ <=> (6Z,9Z,12Z,15Z,18Z)-3-Oxotetracosapentaenoyl-CoA + NADH + H+ (R07952, EC 1.1.1.-). Catalysed by (3R)-3-hydroxyacyl-CoA dehydrogenase / 3a,7a,12a-trihydroxy-5b-cholest-24-enoyl-CoA hydratase / enoyl-CoA hydratase 2: hsd17b4.
8. (6Z,9Z,12Z,15Z,18Z)-3-Oxotetracosapentaenoyl-CoA => (4Z,7Z,10Z,13Z,16Z)-Docosapentaenoyl-CoA. (4Z,7Z,10Z,13Z,16Z)-Docosapentaenoyl-CoA + Acetyl-CoA <=> CoA + (6Z,9Z,12Z,15Z,18Z)-3-Oxotetracosapentaenoyl-CoA (R07953, EC 2.3.1.16, 2.3.1.176). Catalysed by acetyl-CoA acyltransferase 1: acaa1; sterol carrier protein 2: scp2a.

Further reactions:
(4Z,7Z,10Z,13Z,16Z,19Z)-Docosahexaenoyl-CoA => (4Z,7Z,10Z,13Z,16Z,19Z)-Docosahexaenoic acid. (4Z,7Z,10Z,13Z,16Z,19Z)-Docosahexaenoyl-CoA + H2O <=> CoA + (4Z,7Z,10Z,13Z,16Z,19Z)-Docosahexaenoic acid (R08180, EC 3.1.2.2). Catalysed by acyl-coenzyme A thioesterase 1/2/4: 101478905, 101480502, 101483360, 101483381, 101484556, 101487854, 106676645.
Palmitoyl-CoA => Hexadecanoic acid. Palmitoyl-CoA + H2O <=> CoA + Hexadecanoic acid (R01274, EC 3.1.2.2). Catalysed by acyl-coenzyme A thioesterase 1/2/4: 101478905, 101480502, 101483360, 101483381, 101484556, 101487854, 106676645; acyl-coenzyme A thioesterase 7: acot7 (101466734).
Palmitoyl-CoA => 3-Oxostearoyl-CoA + CO2 + CoA. Malonyl-CoA + Palmitoyl-CoA <=> 3-Oxostearoyl-CoA + CoA + CO2 (R07758, EC 2.3.1.199). Catalysed by elongation of very long chain fatty acids protein 6: elovl6l (101468487), elovl6 (101486796), 101487029.
3-Oxostearoyl-CoA + NADPH + H+ => NADP+ + 3-Hydroxyoctadecanoyl-CoA. 3-Oxostearoyl-CoA + NADPH + H+ <=> 3-Hydroxyoctadecanoyl-CoA + NADP+ (R07759, EC 1.1.1.330). Catalysed by 17beta-estradiol 17-dehydrogenase / very-long-chain 3-oxoacyl-CoA reductase: hsd20b2 (101464359), hsd17b12b (101469758), hsd17b12a (101474165).
3-Hydroxyoctadecanoyl-CoA => (2E)-Octadecenoyl-CoA. 3-Hydroxyoctadecanoyl-CoA <=> (2E)-Octadecenoyl-CoA + H2O (R07760, EC 4.2.1.134). Catalysed by very-long-chain (3R)-3-hydroxyacyl-CoA dehydratase: 101467683, hacd3 (101468089), hacd4 (101472136), hacd1 (101479872), hacd2 (101481030), 112430987.
NADPH + H+ + (2E)-Octadecenoyl-CoA => Stearoyl-CoA. (2E)-Octadecenoyl-CoA + NADPH + H+ <=> Stearoyl-CoA + NADP+ (R07761, EC 1.3.1.93). Catalysed by very-long-chain enoyl-CoA reductase: tecrl2a (101469805), tecra (101471785), tecrb (101483996).
Stearoyl-CoA => Oleoyl-CoA. Stearoyl-CoA + 2 Ferrocytochrome b5 + Oxygen + 2 H+ <=> Oleoyl-CoA + 2 Ferricytochrome b5 + 2 H2O (R02222, EC 1.14.19.1). Catalysed by stearoyl-CoA desaturase (Delta-9 desaturase): scd (101478888).
Oleoyl-CoA => (9Z)-Octadecenoic acid. Oleoyl-CoA + H2O <=> CoA + (9Z)-Octadecenoic acid (R08176, EC 3.1.2.2). Catalysed by acyl-coenzyme A thioesterase 1/2/4: 101478905, 101480502, 101483360, 101483381, 101484556, 101487854, 106676645; acyl-coenzyme A thioesterase 7: acot7.
Linoleoyl-CoA => gamma-Linolenoyl-CoA. Linoleoyl-CoA + 2 Ferrocytochrome b5 + Oxygen + 2 H+ <=> gamma-Linolenoyl-CoA + 2 Ferricytochrome b5 + 2 H2O (R03814, EC 1.14.19.3). Catalysed by acyl-CoA 6-desaturase (Delta-6 desaturase): 101473241, 101473919, 101474216.
gamma-Linolenoyl-CoA => (6Z,9Z,12Z)-Octadecatrienoic acid. gamma-Linolenoyl-CoA + H2O <=> CoA + (6Z,9Z,12Z)-Octadecatrienoic acid (R08181, EC 3.1.2.2). Catalysed by acyl-coenzyme A thioesterase 1/2/4: 101478905, 101480502, 101483360, 101483381, 101484556, 101487854, 106676645; acyl-coenzyme A thioesterase 7: acot7.
Linoleoyl-CoA => Linoleate. Linoleoyl-CoA + H2O <=> CoA + Linoleate (R08177, EC 3.1.2.2). Catalysed by acyl-coenzyme A thioesterase 1/2/4: 101478905, 101480502, 101483360, 101483381, 101484556, 101487854, 106676645; acyl-coenzyme A thioesterase 7: acot7.
(9Z,12Z,15Z)-Octadecatrienoyl-CoA => (6Z,9Z,12Z,15Z)-Octadecatetraenoyl-CoA. (9Z,12Z,15Z)-Octadecatrienoyl-CoA + 2 Ferrocytochrome b5 + Oxygen + 2 H+ <=> (6Z,9Z,12Z,15Z)-Octadecatetraenoyl-CoA + 2 Ferricytochrome b5 + 2 H2O (R07933, EC 1.14.19.3). Catalysed by acyl-CoA 6-desaturase (Delta-6 desaturase): 101473241, 101473919, 101474216.
(9Z,12Z,15Z)-Octadecatrienoyl-CoA => (9Z,12Z,15Z)-Octadecatrienoic acid. (9Z,12Z,15Z)-Octadecatrienoyl-CoA + H2O <=> CoA + (9Z,12Z,15Z)-Octadecatrienoic acid (R08178, EC 3.1.2.2). Catalysed by acyl-coenzyme A thioesterase 1/2/4: 101478905, 101480502, 101483360, 101483381, 101484556, 101487854, 106676645; acyl-coenzyme A thioesterase 7: acot7.
Oleoyl-CoA => (6Z,9Z)-Octadecadienoyl-CoA. Oleoyl-CoA + 2 Ferrocytochrome b5 + Oxygen + 2 H+ <=> (6Z,9Z)-Octadecadienoyl-CoA + 2 Ferricytochrome b5 + 2 H2O (R12167, EC 1.14.19.3). Catalysed by acyl-CoA 6-desaturase (Delta-6 desaturase): 101473241, 101473919, 101474216.
Stearoyl-CoA => Octadecanoic acid. Stearoyl-CoA + H2O <=> CoA + Octadecanoic acid (R08174, EC 3.1.2.2). Catalysed by acyl-coenzyme A thioesterase 1/2/4: 101478905, 101480502, 101483360, 101483381, 101484556, 101487854, 106676645; acyl-coenzyme A thioesterase 7: acot7.
Eicosanoyl-CoA => Icosanoic acid. Eicosanoyl-CoA + H2O <=> CoA + Icosanoic acid (R08175, EC 3.1.2.2). Catalysed by acyl-coenzyme A thioesterase 1/2/4: 101478905, 101480502, 101483360, 101483381, 101484556, 101487854, 106676645.
(9Z,12Z,15Z,18Z,21Z)-Tetracosapentaenoyl-CoA => (6Z,9Z,12Z,15Z,18Z,21Z)-Tetracosahexaenoyl-CoA. (9Z,12Z,15Z,18Z,21Z)-Tetracosapentaenoyl-CoA + 2 Ferrocytochrome b5 + Oxygen + 2 H+ <=> (6Z,9Z,12Z,15Z,18Z,21Z)-Tetracosahexaenoyl-CoA + 2 Ferricytochrome b5 + 2 H2O (R11110, EC 1.14.19.3). Catalysed by acyl-CoA 6-desaturase (Delta-6 desaturase): 101473241, 101473919, 101474216.
(9Z,12Z,15Z,18Z)-Tetracosatetraenoyl-CoA => (6Z,9Z,12Z,15Z,18Z)-Tetracosapentaenoyl-CoA. (9Z,12Z,15Z,18Z)-Tetracosatetraenoyl-CoA + 2 Ferrocytochrome b5 + Oxygen + 2 H+ <=> (6Z,9Z,12Z,15Z,18Z)-Tetracosapentaenoyl-CoA + 2 Ferricytochrome b5 + 2 H2O (R11111, EC 1.14.19.3). Catalysed by acyl-CoA 6-desaturase (Delta-6 desaturase): 101473241, 101473919, 101474216.
Icosenoyl-CoA => (8Z,11Z)-Icosadienoyl-CoA. Icosenoyl-CoA + 2 Ferrocytochrome b5 + Oxygen + 2 H+ <=> (8Z,11Z)-Icosadienoyl-CoA + 2 Ferricytochrome b5 + 2 H2O (R12168, EC 1.14.19.3). Catalysed by acyl-CoA 6-desaturase (Delta-6 desaturase): 101473241, 101473919, 101474216.
(11Z,14Z,17Z)-Icosatrienoyl-CoA => (8Z,11Z,14Z,17Z)-Icosatetraenoyl-CoA. (11Z,14Z,17Z)-Icosatrienoyl-CoA + 2 Ferrocytochrome b5 + Oxygen + 2 H+ <=> (8Z,11Z,14Z,17Z)-Icosatetraenoyl-CoA + 2 Ferricytochrome b5 + 2 H2O (R12170, EC 1.14.19.3). Catalysed by acyl-CoA 6-desaturase (Delta-6 desaturase): 101473241, 101473919, 101474216.
(5Z,8Z,11Z,14Z,17Z)-Icosapentaenoyl-CoA => (5Z,8Z,11Z,14Z,17Z)-Icosapentaenoic acid. (5Z,8Z,11Z,14Z,17Z)-Icosapentaenoyl-CoA + H2O <=> CoA + (5Z,8Z,11Z,14Z,17Z)-Icosapentaenoic acid (R08179, EC 3.1.2.2). Catalysed by acyl-coenzyme A thioesterase 1/2/4: 101478905, 101480502, 101483360, 101483381, 101484556, 101487854, 106676645.
(11Z,14Z)-Icosadienoyl-CoA => 8,11,14-Eicosatrienoyl-CoA. (11Z,14Z)-Icosadienoyl-CoA + 2 Ferrocytochrome b5 + Oxygen + 2 H+ <=> 8,11,14-Eicosatrienoyl-CoA + 2 Ferricytochrome b5 + 2 H2O (R12171, EC 1.14.19.3). Catalysed by acyl-CoA 6-desaturase (Delta-6 desaturase): 101473241, 101473919, 101474216.
8,11,14-Eicosatrienoyl-CoA => Dihomo-gamma-linolenate. 8,11,14-Eicosatrienoyl-CoA + H2O <=> CoA + Dihomo-gamma-linolenate (R08182, EC 3.1.2.2). Catalysed by acyl-coenzyme A thioesterase 1/2/4: 101478905, 101480502, 101483360, 101483381, 101484556, 101487854, 106676645.
Arachidonyl-CoA => Arachidonate. Arachidonyl-CoA + H2O <=> CoA + Arachidonate (R08183, EC 3.1.2.2). Catalysed by acyl-coenzyme A thioesterase 1/2/4: 101478905, 101480502, 101483360, 101483381, 101484556, 101487854, 106676645.
Palmitoyl-CoA => Sapienoyl-CoA. Palmitoyl-CoA + 2 Ferrocytochrome b5 + Oxygen + 2 H+ <=> Sapienoyl-CoA + 2 Ferricytochrome b5 + 2 H2O (R12172, EC 1.14.19.3). Catalysed by acyl-CoA 6-desaturase (Delta-6 desaturase): 101473241, 101473919, 101474216.
Palmitoyl-CoA => Palmitoleoyl-CoA. Palmitoyl-CoA + 2 Ferrocytochrome b5 + Oxygen + 2 H+ <=> Palmitoleoyl-CoA + 2 Ferricytochrome b5 + 2 H2O (R12173, EC 1.14.19.1). Catalysed by stearoyl-CoA desaturase (Delta-9 desaturase): scd.

Other genes on the map:
elovl5 (101471581): elongation of very long chain fatty acids protein 5 [K10244; EC 2.3.1.199]
elovl1b (101477957): elongation of very long chain fatty acids protein 1 [K10247; EC 2.3.1.199]
elovl1a (101481208): elongation of very long chain fatty acids protein 1 isoform X1 [K10247; EC 2.3.1.199]
101477514: elongation of very long chain fatty acids protein 4 [K10249; EC 2.3.1.199]
elovl8a (101479286): elongation of very long chain fatty acids protein 4 [K10249; EC 2.3.1.199]
elovl4a (101481327): elongation of very long chain fatty acids protein 4 [K10249; EC 2.3.1.199]
elovl8b (101483690): elongation of very long chain fatty acids protein 4 [K10249; EC 2.3.1.199]
112431397: elongation of very long chain fatty acids protein 4-like [K10249; EC 2.3.1.199]
112431742: elongation of very long chain fatty acids protein 4-like [K10249; EC 2.3.1.199]
112432417: elongation of very long chain fatty acids protein 4 [K10249; EC 2.3.1.199]
112433434: elongation of very long chain fatty acids protein 4-like [K10249; EC 2.3.1.199]
112433435: elongation of very long chain fatty acids protein 4-like [K10249; EC 2.3.1.199]
112434435: elongation of very long chain fatty acids protein 4-like [K10249; EC 2.3.1.199]
112434813: elongation of very long chain fatty acids protein 4-like [K10249; EC 2.3.1.199]
112434814: elongation of very long chain fatty acids protein 4-like [K10249; EC 2.3.1.199]
112436132: elongation of very long chain fatty acids protein 4-like [K10249; EC 2.3.1.199]
112436141: elongation of very long chain fatty acids protein 4-like [K10249; EC 2.3.1.199]
elovl7a (101473791): elongation of very long chain fatty acids protein 7 [K10250; EC 2.3.1.199]

Modules complete in this genome:
Fatty acid elongation in endoplasmic reticulum (M00415)
beta-Oxidation, peroxisome, VLCFA (M00861)
